3-deoxy-D-manno-octulosonate biosynthesis in Shimia gijangensis

Class: Carbohydrate biosynthesis. Proteins placed by automatic annotation (unreviewed entries).

Sub-pathway: 3-deoxy-D-manno-octulosonate from D-ribulose 5-phosphate
Step 2 of 3: 3-deoxy-8-phosphooctulonate synthase (EC 2.5.1.55). Genes: kdsA (SAMN05444000_104158, A0A1M6FTC6)
  D-arabinose 5-phosphate + phosphoenolpyruvate + H2O = 3-deoxy-alpha-D-manno-2-octulosonate-8-phosphate + phosphate [RHEA:14053]
